N(7)-methylguanine-tRNA biosynthesis in Rhodococcus wratislaviensis

Class: tRNA modification. Proteins placed by automatic annotation (unreviewed entries).

Member: tRNA (guanine(46)-N(7))-methyltransferase (EC 2.1.1.33). Genes: trmB (Rhow_003897, A0A402C9H2)
  guanosine(46) in tRNA + S-adenosyl-L-methionine = N(7)-methylguanosine(46) in tRNA + S-adenosyl-L-homocysteine [RHEA:42708]
